L-tryptophan degradation via kynurenine pathway in Leptosomus discolor

Class: Amino-acid degradation. Proteins placed by automatic annotation (unreviewed entries).

Sub-pathway: L-kynurenine from L-tryptophan
Step 1 of 2: tryptophan 2,3-dioxygenase (EC 1.13.11.11). Genes: TDO2 (N330_14283, A0A091PSB9)
  L-tryptophan + O2 = N-formyl-L-kynurenine [RHEA:24536]
